Organism: Musa acuminata
Source: MapMan bin assignment (PLAZA 5.0)

Genes assigned to this bin (1):
- Ma08_g17220

MapMan bin: DNA damage response > homologous recombination repair (HR) > BRCC DNA-damage response complex > component BRCC36
Identifier: 14.3.2.2
Parent bin: DNA damage response > homologous recombination repair (HR) > BRCC DNA-damage response complex
